One subsystem of Gut microbiome atlas model msp_0542, a genome-scale metabolic model of [Clostridiaceae] bacterium CIM:MAG 755 / [Clostridium] sp. CAG:230 (metagenomic species pangenome msp_0542): 4 reactions.
The model file names no subsystems; reactions are grouped by the subsystem or pathway that their identifiers have in BiGG, VMH, KEGG or MetaCyc, so a group may be only a fragment of its pathway.

1. Selenomethionine methanethiol-lyase (deaminating), EC 4.4.1.11
   H2O + Selenomethionine ⇌ NH3 + 2-Oxobutyrate + Methaneselenol  (cytosol)

2. ATP:sulfate adenylyltransferase, EC 2.7.7.4
   ATP + Selenate ⇌ PPi + Adenylylselenate  (cytosol)

3. Selenocystathionine L-homocysteine-lyase (deaminating), EC 4.4.1.8
   H2O + Selenocystathionine → NH3 + Pyruvate + Selenohomocysteine  (cytosol)

4. Hydrogen selenide:NADP+ oxidoreductase, EC 1.8.1.-
   3 NADPH + 3 H+ + Selenite → 3 H2O + 3 NADP + Selenide  (cytosol)

Subsystem: Selenocompound metabolism